Organism: Salegentibacter holothuriorum. Proteins placed by automatic annotation (unreviewed entries).

Sub-pathway: IMP from hypoxanthine
Step 1 of 1: hypoxanthine phosphoribosyltransferase (EC 2.4.2.8). Genes: SAMN05660776_2964 (A0A1T5E1V1)
  GMP + diphosphate = guanine + 5-phospho-alpha-D-ribose 1-diphosphate [RHEA:25424]
  IMP + diphosphate = hypoxanthine + 5-phospho-alpha-D-ribose 1-diphosphate [RHEA:17973]

Pathway: IMP biosynthesis via salvage pathway (purine metabolism) in Salegentibacter holothuriorum.
